Organism: Polynucleobacter arcticus. Proteins placed by automatic annotation (unreviewed entries).

Sub-pathway: IMP from 5-formamido-1-(5-phospho-D-ribosyl)imidazole-4-carboxamide
Step 1 of 1: IMP cyclohydrolase (EC 3.5.4.10); phosphoribosylaminoimidazolecarboxamide formyltransferase (EC 2.1.2.3). Genes: purH (DN92_09565, A0A6M9PMW0)
  IMP + H2O = 5-formamido-1-(5-phospho-D-ribosyl)imidazole-4-carboxamide [RHEA:18445]
  (6R)-10-formyltetrahydrofolate + 5-amino-1-(5-phospho-beta-D-ribosyl)imidazole-4-carboxamide = 5-formamido-1-(5-phospho-D-ribosyl)imidazole-4-carboxamide + (6S)-5,6,7,8-tetrahydrofolate [RHEA:22192]

Sub-pathway: N(1)-(5-phospho-D-ribosyl)glycinamide from 5-phospho-alpha-D-ribose 1-diphosphate
Step 1 of 2: amidophosphoribosyltransferase (EC 2.4.2.14). Genes: purF (DN92_05350, A0A6M9PRM7)
  5-phospho-beta-D-ribosylamine + L-glutamate + diphosphate = 5-phospho-alpha-D-ribose 1-diphosphate + L-glutamine + H2O [RHEA:14905]
Step 2 of 2: phosphoribosylamine--glycine ligase (EC 6.3.4.13). Genes: purD (DN92_02695, A0A6M9PVN0)
  5-phospho-beta-D-ribosylamine + glycine + ATP = N(1)-(5-phospho-beta-D-ribosyl)glycinamide + ADP + phosphate + H(+) [RHEA:17453]

Sub-pathway: N(2)-formyl-N(1)-(5-phospho-D-ribosyl)glycinamide from N(1)-(5-phospho-D-ribosyl)glycinamide (10-formyl THF route)
Step 1 of 1: phosphoribosylglycinamide formyltransferase 1 (EC 2.1.2.2). Genes: purN (DN92_08980, A0A6M9PQH9)
  N(1)-(5-phospho-beta-D-ribosyl)glycinamide + (6R)-10-formyltetrahydrofolate = N(2)-formyl-N(1)-(5-phospho-beta-D-ribosyl)glycinamide + (6S)-5,6,7,8-tetrahydrofolate + H(+) [RHEA:15053]

Sub-pathway: 5-amino-1-(5-phospho-D-ribosyl)imidazole from N(2)-formyl-N(1)-(5-phospho-D-ribosyl)glycinamide
Step 1 of 2: phosphoribosylformylglycinamidine synthase (EC 6.3.5.3). Genes: purL (DN92_05595, A0A6M9PRQ0)
  N(2)-formyl-N(1)-(5-phospho-beta-D-ribosyl)glycinamide + L-glutamine + ATP + H2O = 2-formamido-N(1)-(5-O-phospho-beta-D-ribosyl)acetamidine + L-glutamate + ADP + phosphate + H(+) [RHEA:17129]
Step 2 of 2: phosphoribosylformylglycinamidine cyclo-ligase (EC 6.3.3.1). Genes: purM (DN92_09075, A0A6M9PTA6)
  2-formamido-N(1)-(5-O-phospho-beta-D-ribosyl)acetamidine + ATP = 5-amino-1-(5-phospho-beta-D-ribosyl)imidazole + ADP + phosphate + H(+) [RHEA:23032]

Sub-pathway: 5-amino-1-(5-phospho-D-ribosyl)imidazole-4-carboxylate from 5-amino-1-(5-phospho-D-ribosyl)imidazole (N5-CAIR route)
Step 1 of 2: 5-(carboxyamino)imidazole ribonucleotide synthase (EC 6.3.4.18). Genes: purK (DN92_09305, A0A6M9PQP6)
  5-amino-1-(5-phospho-beta-D-ribosyl)imidazole + hydrogencarbonate + ATP = 5-carboxyamino-1-(5-phospho-D-ribosyl)imidazole + ADP + phosphate + 2 H(+) [RHEA:19317]
Step 2 of 2: 5-(carboxyamino)imidazole ribonucleotide mutase (EC 5.4.99.18). Genes: purE (DN92_09310, A0A6M9PPD7)
  5-carboxyamino-1-(5-phospho-D-ribosyl)imidazole + H(+) = 5-amino-1-(5-phospho-D-ribosyl)imidazole-4-carboxylate [RHEA:13193]

Sub-pathway: 5-amino-1-(5-phospho-D-ribosyl)imidazole-4-carboxamide from 5-amino-1-(5-phospho-D-ribosyl)imidazole-4-carboxylate
Step 1 of 2: phosphoribosylaminoimidazolesuccinocarboxamide synthase (EC 6.3.2.6). Genes: purC (DN92_09315, A0A6M9PL35)
  5-amino-1-(5-phospho-D-ribosyl)imidazole-4-carboxylate + L-aspartate + ATP = (2S)-2-[5-amino-1-(5-phospho-beta-D-ribosyl)imidazole-4-carboxamido]succinate + ADP + phosphate + 2 H(+) [RHEA:22628]
Step 2 of 2: adenylosuccinate lyase (EC 4.3.2.2). Genes: DN92_09240 (A0A6M9Q095)
  (2S)-2-[5-amino-1-(5-phospho-beta-D-ribosyl)imidazole-4-carboxamido]succinate = 5-amino-1-(5-phospho-beta-D-ribosyl)imidazole-4-carboxamide + fumarate [RHEA:23920]
  N(6)-(1,2-dicarboxyethyl)-AMP = fumarate + AMP [RHEA:16853]

Sub-pathway: formate from 10-formyl-5,6,7,8-tetrahydrofolate
Step 1 of 1: formyltetrahydrofolate deformylase (EC 3.5.1.10). Genes: purU (DN92_04100, A0A6M9PIT7)
  (6R)-10-formyltetrahydrofolate + H2O = (6S)-5,6,7,8-tetrahydrofolate + formate + H(+) [RHEA:19833]

Pathway: IMP biosynthesis via de novo pathway (purine metabolism) in Polynucleobacter arcticus.
